# Lipid metabolism > phytosterol biosynthesis > phytosterol C4-demethylation complex > methylsterol monooxygenase component SMO1

Organism: Oropetium thomaeum
Source: MapMan bin assignment (PLAZA 5.0)

Genes assigned to this bin (3):
- Ot_Chr1_g22019
- Ot_Chr4_g21315
- Ot_Chr9_g02463

Identifier: 5.5.2.1
Parent bin: Lipid metabolism > phytosterol biosynthesis > phytosterol C4-demethylation complex
